# 355148 targets

Organism: Arabidopsis lyrata
Source: PlantRegMap
Method: promoter scan with the factor's binding motif, no further support

Genes with the motif in their promoter (371):
311431, 312524, 312744, 312939, 314242, 314728, 315311, 315648, 316069, 316331, 320603, 320865, 322561, 324508, 325107, 327172, 327342, 328673, 329654, 330877, 336963, 336990, 336994, 338229, 338459,
338904, 341089, 341583, 342687, 343086, 343146, 344346, 345328, 346483, 346730, 347077, 348153, 348240, 350003, 350428, 352535, 353102, 355565, 355774, 356432, 470308, 470335, 470374, 471087, 471124,
471492, 471741, 471946, 472236, 472374, 472824, 472998, 473050, 473143, 473316, 473382, 473983, 474280, 474385, 474402, 474446, 474512, 474578, 474796, 474799, 475007, 475742, 475745, 475994, 476190,
476191, 476239, 476793, 476830, 476888, 477194, 477332, 477342, 477359, 477488, 477490, 477563, 477692, 477951, 477964, 477990, 478002, 478268, 478447, 478449, 478716, 478848, 478960, 478968, 479439,
479490, 479575, 479877, 479967, 480186, 480195, 480395, 480474, 480544, 480565, 480886, 481119, 481150, 481537, 481759, 481897, 481921, 482101, 482103, 483223, 483714, 483804, 483858, 483907, 484068,
484121, 484153, 484163, 484402, 484472, 484493, 484728, 484911, 485066, 485085, 485129, 485210, 485232, 485347, 485582, 485875, 486111, 486116, 486363, 486507, 486584, 487156, 487335, 487351, 487641,
487690, 487939, 488066, 488133, 488422, 488488, 488581, 489189, 489755, 489914, 490032, 490080, 490336, 490555, 490678, 490737, 490755, 490855, 490944, 491162, 492264, 492382, 492503, 492753, 492776,
492966, 493053, 493117, 493457, 493601, 493689, 493750, 493863, 493890, 494259, 494357, 494409, 494557, 494559, 494724, 494776, 494813, 495014, 495546, 495586, 495723, 495806, 495856, 496102, 496175,
496413, 496518, 496548, 496682, 496840, 497165, 497372, 497545, 887541, 887710, 887959, 888226, 889689, 890983, 891116, 892421, 892457, 892466, 892758, 893702, 894058, 894149, 894626, 895521, 895620,
897524, 899893, 899926, 900382, 902523, 902574, 903494, 903709, 904095, 904952, 905516, 905519, 905526, 906088, 907022, 907912, 907974, 907996, 908122, 911453, 911775, 912015, 912622, 912905, 913552,
913857, 913950, 914000, 914352, 914785, 914873, 915316, 916171, 916411, 918976, 919193, 919251, 919410, 919812, 920074, 920166, 921770, 921951, 922161, 922501, 922673, 922697, 922778, 923079, 923091,
923101, 924757, 924866, 924910, 925059, 925191, 925354, 925392, 925515, 925637, 925647, 925916, 926321, 926322, 926523, 926716, 926884, 927573, 927821, 927870, 928215, 929203, 929245, 929316, 929319,
929360, 929390, 929526, 929657, 929659, 930658, 930711, 932042, 932058, 932186, 932218, 932829, 932907, 932913, 933030, 933138, 933390, 933625, 933938, 935348, 935495, 935521, 936468, 937842, 937996,
939103, 939497, 939599, 939849, 940009, 940242, 940597, 940680, 941522, 941995, 942413, 942694, 942863, 942983, 942985, 943283, 943324, 943423, 943589, 944077, 944101, 944194, 944195, 944897, 946012,
946523, 946641, 947013, 947719, 947825, 948136, 948843, 949528, 949877, 949891, 950712, 950962, 951443, 951491, 951679, 951681, 951784, 951923, 952166, 952298, 952483
